Organism: Babesia ovata. Proteins placed by automatic annotation (unreviewed entries).

Sub-pathway: protein N(6)-(lipoyl)lysine from lipoate
Step 1 of 2: lipoate--protein ligase (EC 6.3.1.20). Genes: BOVATA_037370 (A0A2H6KGY1)
  L-lysyl-[lipoyl-carrier protein] + (R)-lipoate + ATP = N(6)-[(R)-lipoyl]-L-lysyl-[lipoyl-carrier protein] + AMP + diphosphate + H(+) [RHEA:49288]

Pathway: protein lipoylation via exogenous pathway (protein modification) in Babesia ovata.
